MapMan bin: Coenzyme metabolism > FMN/FAD biosynthesis > monofunctional GTP cyclohydrolase II (RibA)
Species: Amborella trichopoda
Database: MapMan bin assignment (PLAZA 5.0)
Identifier: 7.10.2
Parent bin: Coenzyme metabolism > FMN/FAD biosynthesis

Genes assigned to this bin (1):
- ATR0033G041
